Organism: Mus musculus (translated from human by orthology)

Regulation collected from pathway and interaction resources:
- Mycn (N-myc proto-oncogene protein) induces transcription of [this gene product] [HTRI, HTRIdb, DoRothEA confidence D; PMID 16093321]

Target: Hsd17b7
Identifier: O88736
Protein name: 3-keto-steroid reductase/17-beta-hydroxysteroid dehydrogenase 7